# C5-Branched dibasic acid metabolism - Zymoseptoria tritici
KEGG pathway ztr00660
Organism: Zymoseptoria tritici (Eukaryotes > Fungi > Ascomycetes > Dothideomycetes)
Projected from a reference pathway through KEGG orthologs, so not all of it need apply to this organism.
Class: Metabolism > Carbohydrate metabolism

## Reactions
- D-erythro-3-Methylmalate <=> 2-Oxobutanoate. 2-Oxobutanoate + CO2 + NADH + H+ <=> D-erythro-3-Methylmalate + NAD+ (R00994, EC 1.1.1.85). Catalysed by 3-isopropylmalate dehydrogenase: MYCGRDRAFT_43729, MYCGRDRAFT_40731, MYCGRDRAFT_103221.
- Pyruvate => (S)-2-Acetolactate. (S)-2-Acetolactate + CO2 <=> 2 Pyruvate (R00226, EC 2.2.1.6). Catalysed by acetolactate synthase I/II/III large subunit: MYCGRDRAFT_84968; acetolactate synthase I/III small subunit: MYCGRDRAFT_88242.
